Pathway: Purine metabolism - Sporosarcina pasteurii
KEGG pathway spae00230
Organism: Sporosarcina pasteurii (Prokaryotes > Bacteria > Bacilli > Sporosarcina)
The steps and any description are KEGG's general ones. This genome's genes are matched to them by orthology.
Class: Metabolism > Nucleotide metabolism

## Guanine ribonucleotide biosynthesis, IMP => GDP,GTP (module M00050, complete in this genome)
Step 1: IMP => Xanthosine 5'-phosphate. IMP + NAD+ + H2O <=> Xanthosine 5'-phosphate + NADH + H+ (R01130, EC 1.1.1.205). Catalysed by IMP dehydrogenase: guaB (E2C16_13330).
Step 2: Xanthosine 5'-phosphate => GMP. ATP + Xanthosine 5'-phosphate + Ammonia <=> AMP + Diphosphate + GMP (R01230, EC 6.3.5.2). Catalysed by GMP synthase (glutamine-hydrolysing): guaA (E2C16_15660). Alternatively: ATP + Xanthosine 5'-phosphate + L-Glutamine + H2O <=> AMP + Diphosphate + GMP + L-Glutamate (R01231, EC 6.3.5.2). Catalysed by GMP synthase (glutamine-hydrolysing): guaA.
Step 3: GMP <=> GDP. ATP + GMP <=> ADP + GDP (R00332, EC 2.7.4.8). Catalysed by guanylate kinase: E2C16_08895.
Step 4: GDP <=> GTP. ATP + GDP <=> ADP + GTP (R00330, EC 2.7.4.6). Catalysed by nucleoside-diphosphate kinase: E2C16_07450.

## De novo purine biosynthesis, PRPP + glutamine => IMP (module M00048, partly present)
Step 1: 5-Phospho-alpha-D-ribose 1-diphosphate + L-Glutamine => 5-Phosphoribosylamine. 5-Phosphoribosylamine + Diphosphate + L-Glutamate <=> L-Glutamine + 5-Phospho-alpha-D-ribose 1-diphosphate + H2O (R01072, EC 2.4.2.14). Catalysed by amidophosphoribosyltransferase: E2C16_15720.
Step 2: 5-Phosphoribosylamine => 5'-Phosphoribosylglycinamide. ATP + 5-Phosphoribosylamine + Glycine <=> ADP + Orthophosphate + 5'-Phosphoribosylglycinamide (R04144, EC 6.3.4.13). Catalysed by phosphoribosylamine---glycine ligase: purD (E2C16_15740).
Step 3: 5'-Phosphoribosylglycinamide => 5'-Phosphoribosyl-N-formylglycinamide. 10-Formyltetrahydrofolate + 5'-Phosphoribosylglycinamide <=> Tetrahydrofolate + 5'-Phosphoribosyl-N-formylglycinamide (R04325, EC 2.1.2.2). Catalysed by phosphoribosylglycinamide formyltransferase 1: purN (E2C16_15730).
Step 4: 5'-Phosphoribosyl-N-formylglycinamide => 2-(Formamido)-N1-(5'-phosphoribosyl)acetamidine. ATP + 5'-Phosphoribosyl-N-formylglycinamide + L-Glutamine + H2O <=> ADP + Orthophosphate + 2-(Formamido)-N1-(5'-phosphoribosyl)acetamidine + L-Glutamate (R04463, EC 6.3.5.3). Catalysed by phosphoribosylformylglycinamidine synthase subunit PurS: purS (E2C16_15705); phosphoribosylformylglycinamidine synthase subunit PurQ / glutaminase: purQ (E2C16_15710); phosphoribosylformylglycinamidine synthase subunit PurL: purL (E2C16_15715).
Step 5: 2-(Formamido)-N1-(5'-phosphoribosyl)acetamidine => Aminoimidazole ribotide. ATP + 2-(Formamido)-N1-(5'-phosphoribosyl)acetamidine <=> ADP + Orthophosphate + Aminoimidazole ribotide (R04208, EC 6.3.3.1). Catalysed by phosphoribosylformylglycinamidine cyclo-ligase: E2C16_15725.
Step 6: Aminoimidazole ribotide => 5-Carboxyamino-1-(5-phospho-D-ribosyl)imidazole. ATP + Aminoimidazole ribotide + HCO3- <=> ADP + Orthophosphate + 5-Carboxyamino-1-(5-phospho-D-ribosyl)imidazole (R07404, EC 6.3.4.18). Catalysed by 5-(carboxyamino)imidazole ribonucleotide synthase: purK (E2C16_15700).
Step 7: 5-Carboxyamino-1-(5-phospho-D-ribosyl)imidazole <=> 1-(5-Phospho-D-ribosyl)-5-amino-4-imidazolecarboxylate (R07405, EC 5.4.99.18). Catalysed by 5-(carboxyamino)imidazole ribonucleotide mutase: purE (E2C16_15695).
Step 8: 1-(5-Phospho-D-ribosyl)-5-amino-4-imidazolecarboxylate <=> 1-(5'-Phosphoribosyl)-5-amino-4-(N-succinocarboxamide)-imidazole. ATP + 1-(5-Phospho-D-ribosyl)-5-amino-4-imidazolecarboxylate + L-Aspartate <=> ADP + Orthophosphate + 1-(5'-Phosphoribosyl)-5-amino-4-(N-succinocarboxamide)-imidazole (R04591, EC 6.3.2.6). Catalysed by phosphoribosylaminoimidazole-succinocarboxamide synthase: E2C16_14655.
Step 9: 1-(5'-Phosphoribosyl)-5-amino-4-(N-succinocarboxamide)-imidazole <=> 1-(5'-Phosphoribosyl)-5-amino-4-imidazolecarboxamide. Reaction R04559. No gene is listed for this step.
Step 10: 1-(5'-Phosphoribosyl)-5-amino-4-imidazolecarboxamide => 1-(5'-Phosphoribosyl)-5-formamido-4-imidazolecarboxamide. 10-Formyltetrahydrofolate + 1-(5'-Phosphoribosyl)-5-amino-4-imidazolecarboxamide <=> Tetrahydrofolate + 1-(5'-Phosphoribosyl)-5-formamido-4-imidazolecarboxamide (R04560, EC 2.1.2.3). Catalysed by phosphoribosylaminoimidazolecarboxamide formyltransferase / IMP cyclohydrolase: purH (E2C16_15735).
Step 11: 1-(5'-Phosphoribosyl)-5-formamido-4-imidazolecarboxamide <=> IMP. IMP + H2O <=> 1-(5'-Phosphoribosyl)-5-formamido-4-imidazolecarboxamide (R01127, EC 3.5.4.10). Catalysed by phosphoribosylaminoimidazolecarboxamide formyltransferase / IMP cyclohydrolase: purH.

## Deoxyribonucleotide biosynthesis, ADP/GDP/CDP/UDP => dATP/dGTP/dCTP/dUTP (module M00053, partly present)
Step 1: ADP => dADP. dADP + Thioredoxin disulfide + H2O <=> Thioredoxin + ADP (R02017, EC 1.17.4.1). Catalysed by ribonucleoside-diphosphate reductase alpha chain: E2C16_06080.
Step 2: dADP <=> dATP. ATP + dADP <=> ADP + dATP (R01137, EC 2.7.4.6). Catalysed by nucleoside-diphosphate kinase: E2C16_07450.
Step 3: New starting compound: GDP => dGDP. dGDP + Thioredoxin disulfide + H2O <=> GDP + Thioredoxin (R02019, EC 1.17.4.1). Catalysed by ribonucleoside-diphosphate reductase alpha chain: E2C16_06080.
Step 4: dGDP <=> dGTP. ATP + dGDP <=> ADP + dGTP (R01857, EC 2.7.4.6). Catalysed by nucleoside-diphosphate kinase: E2C16_07450.
Step 5: New starting compound: CDP => dCDP. dCDP + Thioredoxin disulfide + H2O <=> Thioredoxin + CDP (R02024, EC 1.17.4.1). Catalysed by ribonucleoside-diphosphate reductase alpha chain: E2C16_06080.
Step 6: dCDP => dCTP. ATP + dCDP <=> ADP + dCTP (R02326, EC 2.7.4.6). Catalysed by nucleoside-diphosphate kinase: E2C16_07450.
Step 7: New starting compound: UDP => dUDP. dUDP + Thioredoxin disulfide + H2O <=> Thioredoxin + UDP (R02018, EC 1.17.4.1). Catalysed by ribonucleoside-diphosphate reductase alpha chain: E2C16_06080.
Step 8: dUDP => dUTP. ATP + dUDP <=> ADP + dUTP (R02331, EC 2.7.4.6). Catalysed by nucleoside-diphosphate kinase: E2C16_07450.

## Adenine ribonucleotide biosynthesis, IMP => ADP,ATP (module M00049, partly present)
Step 1: IMP => N6-(1,2-Dicarboxyethyl)-AMP. Reaction R01135. No gene is listed for this step.
Step 2: N6-(1,2-Dicarboxyethyl)-AMP => AMP. Reaction R01083. No gene is listed for this step.
Step 3: AMP <=> ADP. ATP + AMP <=> 2 ADP (R00127, EC 2.7.4.3). Catalysed by adenylate kinase: E2C16_14355.
Step 4: ADP <=> ATP. ATP + NDP <=> ADP + Nucleoside triphosphate (R00331, EC 2.7.4.6). Catalysed by nucleoside-diphosphate kinase: E2C16_07450.

## Guanine ribonucleotide degradation, GMP => Urate (module M00959, partly present)
Step 1: GMP => Guanosine. Reaction R01227. No gene is listed for this step.
Step 2: Guanosine <=> Guanine. Guanosine + Orthophosphate <=> Guanine + alpha-D-Ribose 1-phosphate (R02147, EC 2.4.2.1). Catalysed by purine-nucleoside phosphorylase: deoD (E2C16_05365); purine-nucleoside/S-methyl-5'-thioadenosine phosphorylase / adenosine deaminase: pgeF (E2C16_13615).
Step 3: Guanine => Xanthine. Guanine + H2O <=> Xanthine + Ammonia (R01676, EC 3.5.4.3). Catalysed by guanine deaminase: E2C16_14780.
Step 4: Xanthine => Urate. Reaction R02103 or R02107. No gene is listed for this step.

## Further reactions
* Adenosine => Inosine. Adenosine + H2O <=> Inosine + Ammonia (R01560, EC 3.5.4.4). Catalysed by purine-nucleoside/S-methyl-5'-thioadenosine phosphorylase / adenosine deaminase: pgeF.
* Inosine <=> Hypoxanthine. Inosine + Orthophosphate <=> Hypoxanthine + alpha-D-Ribose 1-phosphate (R01863, EC 2.4.2.1). Catalysed by purine-nucleoside phosphorylase: deoD; purine-nucleoside/S-methyl-5'-thioadenosine phosphorylase / adenosine deaminase: pgeF.
* D-Ribose 5-phosphate => 5-Phospho-alpha-D-ribose 1-diphosphate. ATP + D-Ribose 5-phosphate <=> AMP + 5-Phospho-alpha-D-ribose 1-diphosphate (R01049, EC 2.7.6.1). Catalysed by ribose-phosphate pyrophosphokinase: E2C16_13085.
* 1-(5'-Phosphoribosyl)-5-amino-4-imidazolecarboxamide <=> 5-Amino-4-imidazolecarboxyamide. 1-(5'-Phosphoribosyl)-5-amino-4-imidazolecarboxamide + Diphosphate <=> 5-Amino-4-imidazolecarboxyamide + 5-Phospho-alpha-D-ribose 1-diphosphate (R04378, EC 2.4.2.7). Catalysed by adenine phosphoribosyltransferase: E2C16_05035.
* Adenine => Hypoxanthine. Adenine + H2O <=> Hypoxanthine + Ammonia (R01244, EC 3.5.4.2). Catalysed by adenine deaminase: E2C16_00030.
* Hypoxanthine => IMP. IMP + Diphosphate <=> Hypoxanthine + 5-Phospho-alpha-D-ribose 1-diphosphate (R01132, EC 2.4.2.8). Catalysed by hypoxanthine phosphoribosyltransferase: hpt (E2C16_12925).
* Adenine <=> Deoxyadenosine. Deoxyadenosine + Orthophosphate <=> Adenine + 2-Deoxy-D-ribose 1-phosphate (R02557, EC 2.4.2.1). Catalysed by purine-nucleoside phosphorylase: deoD.
* Deoxyadenosine => dAMP. ATP + Deoxyadenosine <=> ADP + dAMP (R02089, EC 2.7.1.76). Catalysed by deoxyadenosine/deoxycytidine kinase: E2C16_13285.
* dAMP <=> dADP. ATP + dAMP <=> ADP + dADP (R01547, EC 2.7.4.3). Catalysed by adenylate kinase: E2C16_14355.
* Deoxyinosine <=> Hypoxanthine. Deoxyinosine + Orthophosphate <=> Hypoxanthine + 2-Deoxy-D-ribose 1-phosphate (R02748, EC 2.4.2.1). Catalysed by purine-nucleoside phosphorylase: deoD.
* AMP <=> Adenine. AMP + Diphosphate <=> Adenine + 5-Phospho-alpha-D-ribose 1-diphosphate (R00190, EC 2.4.2.7). Catalysed by adenine phosphoribosyltransferase: E2C16_05035.
* Adenosine <=> Adenine. Adenosine + Orthophosphate <=> Adenine + alpha-D-Ribose 1-phosphate (R01561, EC 2.4.2.1). Catalysed by purine-nucleoside phosphorylase: deoD; purine-nucleoside/S-methyl-5'-thioadenosine phosphorylase / adenosine deaminase: pgeF.
* Xanthine => Xanthosine 5'-phosphate. Xanthosine 5'-phosphate + Diphosphate <=> Xanthine + 5-Phospho-alpha-D-ribose 1-diphosphate (R02142, EC 2.4.2.22, 2.4.2.8). Catalysed by hypoxanthine phosphoribosyltransferase: hpt; xanthine phosphoribosyltransferase: E2C16_09145.
* Xanthosine <=> Xanthine. Xanthosine + Orthophosphate <=> Xanthine + alpha-D-Ribose 1-phosphate (R02297, EC 2.4.2.1). Catalysed by purine-nucleoside phosphorylase: deoD.
* Allantoate => (S)-Ureidoglycine. Allantoate + H2O <=> (S)-Ureidoglycine + Ammonia + CO2 (R02423, EC 3.5.3.9). Catalysed by allantoate deiminase: E2C16_04130, E2C16_14030.
* Urea => HCO3- + Ammonia. Urea + 2 H2O <=> HCO3- + 2 Ammonia (R13420, EC 3.5.1.5). Catalysed by urease subunit alpha: ureC (E2C16_03200); urease subunit beta: E2C16_03195; urease subunit gamma: ureA (E2C16_03190).
* Guanine => GMP. GMP + Diphosphate <=> Guanine + 5-Phospho-alpha-D-ribose 1-diphosphate (R01229, EC 2.4.2.22, 2.4.2.8). Catalysed by hypoxanthine phosphoribosyltransferase: hpt; xanthine phosphoribosyltransferase: E2C16_09145.
* dGTP => dGMP. dGTP + H2O <=> dGMP + Diphosphate (R01855, EC 3.6.1.-). Catalysed by XTP/dITP diphosphohydrolase: E2C16_03165.
* Deoxyguanosine <=> dGMP. ATP + Deoxyguanosine <=> ADP + dGMP (R01967, EC 2.7.1.113). Catalysed by deoxyguanosine kinase: E2C16_13290.
* dGMP <=> dGDP. ATP + dGMP <=> ADP + dGDP (R02090, EC 2.7.4.8). Catalysed by guanylate kinase: E2C16_08895.
* dZMP => dZDP. dZMP + ATP <=> dZDP + ADP (R12852, EC 2.7.4.8). Catalysed by guanylate kinase: E2C16_08895.
* dZDP => dZTP. dZDP + ATP <=> dZTP + ADP (R12853, EC 2.7.4.6). Catalysed by nucleoside-diphosphate kinase: E2C16_07450.
* Deoxyguanosine <=> Guanine. Deoxyguanosine + Orthophosphate <=> Guanine + 2-Deoxy-D-ribose 1-phosphate (R01969, EC 2.4.2.1). Catalysed by purine-nucleoside phosphorylase: deoD.
* GTP => Guanosine 3'-diphosphate 5'-triphosphate. ATP + GTP <=> AMP + Guanosine 3'-diphosphate 5'-triphosphate (R00429, EC 2.7.6.5). Catalysed by GTP diphosphokinase / guanosine-3',5'-bis(diphosphate) 3'-diphosphatase: E2C16_05040; GTP pyrophosphokinase: E2C16_09615.
* Guanosine 3',5'-bis(diphosphate) <=> GDP. Guanosine 3',5'-bis(diphosphate) + H2O <=> GDP + Diphosphate (R00336, EC 3.1.7.2). Catalysed by GTP diphosphokinase / guanosine-3',5'-bis(diphosphate) 3'-diphosphatase: E2C16_05040.
* ITP => IDP. ITP + H2O <=> IDP + Orthophosphate (R00719, EC 3.6.1.73). Catalysed by inosine/xanthosine triphosphatase: E2C16_02535.
* IDP <=> ITP. ATP + IDP <=> ADP + ITP (R00722, EC 2.7.4.6). Catalysed by nucleoside-diphosphate kinase: E2C16_07450.
* ITP => IMP. ITP + H2O <=> IMP + Diphosphate (R00720, EC 3.6.1.66). Catalysed by XTP/dITP diphosphohydrolase: E2C16_03165.
* ADP-ribose => D-Ribose 5-phosphate. ADP-ribose + H2O <=> AMP + D-Ribose 5-phosphate (R01054, EC 3.6.1.13, 3.6.1.-). Catalysed by ADP-ribose diphosphatase: E2C16_07695.
* alpha-D-Ribose 1-phosphate <=> D-Ribose 5-phosphate (R01057, EC 5.4.2.2, 5.4.2.7). Catalysed by phosphoglucomutase: E2C16_10855; phosphopentomutase: deoB (E2C16_07675).
* XTP => Xanthosine 5'-phosphate. XTP + H2O <=> Xanthosine 5'-phosphate + Diphosphate (R02720, EC 3.6.1.66). Catalysed by XTP/dITP diphosphohydrolase: E2C16_03165.
* dIDP <=> dITP. ATP + dIDP <=> ADP + dITP (R03530, EC 2.7.4.6). Catalysed by nucleoside-diphosphate kinase: E2C16_07450.
* dITP => 2'-Deoxyinosine 5'-phosphate. dITP + H2O <=> 2'-Deoxyinosine 5'-phosphate + Diphosphate (R03531, EC 3.6.1.66). Catalysed by XTP/dITP diphosphohydrolase: E2C16_03165.
* 2',3'-Cyclic AMP => 3'-AMP. 2',3'-Cyclic AMP + H2O <=> 3'-AMP (R03537, EC 3.1.4.16). Catalysed by 2',3'-cyclic-nucleotide 2'-phosphodiesterase: E2C16_08275.
* 2',3'-Cyclic GMP => Guanosine 3'-phosphate. 2',3'-Cyclic GMP + H2O <=> Guanosine 3'-phosphate (R05135, EC 3.1.4.16). Catalysed by 2',3'-cyclic-nucleotide 2'-phosphodiesterase: E2C16_08275.
* Sulfate => Adenylyl sulfate. ATP + Sulfate <=> Diphosphate + Adenylyl sulfate (R00529, EC 2.7.7.4). Catalysed by sulfate adenylyltransferase: E2C16_00220.

## Compounds on the reference map, across all species
ATP; ADP; CO2; Ammonia; AMP; GDP; Glycine; DNA; GTP; RNA; Glyoxylate; 3'-Phosphoadenylyl sulfate; Adenosine 3',5'-bisphosphate; Sulfate; L-Glutamine; ITP; Urea; IDP; D-Ribose 5-phosphate; 5-Phospho-alpha-D-ribose 1-diphosphate; IMP; dATP; GMP; Adenine; Carbamoyl phosphate; dADP; Oxalate; Adenosine; Adenylyl sulfate; Guanine; Hypoxanthine; dGTP; HCO3-; Inosine; ADP-ribose; Deoxyguanosine; dAMP; dGDP; dGMP; Urate; Xanthine; Guanosine; Allantoate; Deoxyadenosine; 3',5'-Cyclic AMP; (S)-Ureidoglycolate; alpha-D-Ribose 1-phosphate; Xanthosine 5'-phosphate; XTP; Oxalureate; 3',5'-Cyclic GMP; Guanosine 3',5'-bis(diphosphate); P1,P4-Bis(5'-adenosyl)tetraphosphate; P1,P4-Bis(5'-guanosyl) tetraphosphate; dIDP; dITP; 3'-AMP; Oxamate; Xanthosine; (S)-Ureidoglycine; (R)(-)-Allantoin; (S)-Allantoin; 2',3'-Cyclic AMP; N-Formiminoglycine; 5-Phosphoribosylamine; Aminoimidazole ribotide; Adenosine tetraphosphate; Inosine 5'-tetraphosphate; N6-(1,2-Dicarboxyethyl)-AMP; 5'-Phosphoribosylglycinamide; 5-Amino-4-imidazolecarboxyamide; 5'-Phosphoribosyl-N-formylglycinamide; P1,P4-Bis(5'-xanthosyl) tetraphosphate; Guanosine 3'-diphosphate 5'-triphosphate; 2-(Formamido)-N1-(5'-phosphoribosyl)acetamidine; 1-(5'-Phosphoribosyl)-5-amino-4-imidazolecarboxamide; 1-(5'-Phosphoribosyl)-5-formamido-4-imidazolecarboxamide; 1-(5-Phospho-D-ribosyl)-5-amino-4-imidazolecarboxylate; 1-(5'-Phosphoribosyl)-5-amino-4-(N-succinocarboxamide)-imidazole; 5-Aminoimidazole; Deoxyinosine; Urate-3-ribonucleoside; 5-Ureido-4-imidazole carboxylate; 5-Amino-4-imidazole carboxylate; Acetyl adenylate; Guanosine 3'-phosphate; 2',3'-Cyclic GMP; Imidazolone; 2'-Deoxyinosine 5'-phosphate; P1,P3-Bis(5'-adenosyl) triphosphate; 5'-Benzoylphosphoadenosine; 5'-Butyrylphosphoinosine; 5-Hydroxyisourate; 5-Hydroxy-2-oxo-4-ureido-2,5-dihydro-1H-imidazole-5-carboxylate; 5-Carboxyamino-1-(5-phospho-D-ribosyl)imidazole; N6-Succino-2-amino-2'-deoxyadenylate; dZMP; dZDP; dZTP; 8-Hydroxyadenine; 2,8-Dihydroxyadenine

## Modules complete in this genome
* Guanine ribonucleotide biosynthesis, IMP => GDP,GTP (M00050)
* PRPP biosynthesis, ribose-5P => PRPP (M00005)

## Related pathways
* Pentose phosphate pathway; Arginine biosynthesis; Alanine, aspartate and glutamate metabolism; Glycine, serine and threonine metabolism; Histidine metabolism; Glyoxylate and dicarboxylate metabolism; Thiamine metabolism; Riboflavin metabolism; Folate biosynthesis
